Organism: Sequoiadendron giganteum
Source: MapMan bin assignment (PLAZA 5.0)

Genes assigned to this bin (2):
- SEGI_36631
- SEGI_38358

MapMan bin: Cell wall organisation > cellulose > cellulose synthase complex (CSC) > microtubule-dependent CSC insertion > regulatory protein (CSI)
Identifier: 21.1.1.4.2
Parent bin: Cell wall organisation > cellulose > cellulose synthase complex (CSC) > microtubule-dependent CSC insertion
